AGORA2 Ureaplasma urealyticum serovar 5 str ATCC 27817: Pyruvate metabolism
Organism: Ureaplasma urealyticum serovar 5 str ATCC 27817
4 reactions and 5 genes.

1. acetate kinase, EC 2.7.2.1
   Acetate + ATP <-> Acetyl phosphate + ADP  (cytosol)
   Genes: WP_004026954.1 or UUR5_RS03165

2. phosphotransacetylase, EC 2.3.1.8
   Acetyl-CoA + phosphate <-> Acetyl phosphate + CoA  (cytosol)
   Genes: UUR5_RS00480

3. (R)-Acetoin racemase
   (R)-Acetoin <-> (S)-Acetoin  (cytosol)
   Genes: UUR5_RS01950

4. S lactate acetaldehyde lyase formate forming
   L-lactate -> Acetaldehyde + Formate  (cytosol)
   Genes: UUR5_RS00040

Genes: WP_004026954.1, UUR5_RS03165, UUR5_RS01950, UUR5_RS00040, UUR5_RS00480